Oxidative phosphorylation in Amycolatopsis saalfeldensis

Class: Energy metabolism. Proteins placed by automatic annotation (unreviewed entries).

Member: cytochrome-c oxidase (EC 7.1.1.9). Genes: SAMN04489732_101341 (A0A1H8QFP7)
  4 Fe(II)-[cytochrome c] + O2 + 8 H(+)(in) = 4 Fe(III)-[cytochrome c] + 2 H2O + 4 H(+)(out) [RHEA:11436]
